Organism: Bos taurus

Ligands in cell-cell communication lists:
ADAM9: listed by ConnectomeDB2025; inferred from the human pair; PMID 15361064
COL1A1 (Collagen alpha-1(I) chain): listed by ConnectomeDB2025; inferred from the human pair; PMID 16043429
COL1A2 (Collagen alpha-2(I) chain): listed by ConnectomeDB2025; inferred from the human pair; PMID 16043429
COL2A1 (Collagen alpha-1(II) chain): listed by ConnectomeDB2025; inferred from the human pair; PMID 16043429
COL3A1 (Collagen alpha-1(III) chain): listed by ConnectomeDB2025; inferred from the human pair; PMID 16043429
COL4A1 (Collagen alpha-1(IV) chain): listed by ConnectomeDB2025; inferred from the human pair; PMID 8223488
COL8A1: listed by ConnectomeDB2025; inferred from the human pair; PMID 10666376
LAMA1: listed by ConnectomeDB2025; inferred from the human pair; PMID 9688542
MATN1 (Matrilin-1): listed by ConnectomeDB2025; inferred from the human pair; PMID 10196235
SEMA7A: listed by ConnectomeDB2025; inferred from the human pair; PMID 17377534
THBS1 (Thrombospondin-1): listed by ConnectomeDB2025; inferred from the human pair; PMID 40083708

Receptor: ITGA1